Photosynthesis > photorespiration > glycerate:glycolate transporter
Ananas comosus, MapMan bin assignment (PLAZA 5.0)

Identifier: 1.3.8
Parent bin: Photosynthesis > photorespiration

Genes assigned to this bin (1):
- LOC109713946 (plastidal glycolate/glycerate translocator 1, chloroplastic)
